Respiration in Helicobacter cinaedi CCUG 18818
Subsystem of AGORA2 Helicobacter cinaedi CCUG 18818, a genome-scale metabolic model of Helicobacter cinaedi CCUG 18818, version 2.01. It holds 21 reactions and 7 genes.
Reactions are grouped by the subsystem they have in other AGORA2 strains.

- ADP [cytoplasm] + 4 proton [periplasm] + hydrogenphosphate [cytoplasm] → ATP [cytoplasm] + Water [cytoplasm] + 3 proton [cytoplasm]. ATP synthase (four protons for one ATP), periplasmatic, no gene assigned.
- 2 proton [cytoplasm] + 0.5 O2 [cytoplasm] + Ubiquinol-8 [cytoplasm] → Water [cytoplasm] + 2 proton [periplasm] + Ubiquinone-8 [cytoplasm]. cytochrome oxidase bd (ubiquinol-8: 2 protons), periplasmatic, no gene assigned.
- Formate [cytoplasm] + 3 proton [cytoplasm] + Ubiquinone-8 [cytoplasm] → Carbon dioxide [cytoplasm] + 2 proton [periplasm] + Ubiquinol-8 [cytoplasm]. formate dehydrogenase (quinone-8: 2 protons), periplasmatic, no gene assigned.
- Hydrogen [cytoplasm] + 2 proton [cytoplasm] + Ubiquinone-8 [cytoplasm] → 2 proton [periplasm] + Ubiquinol-8 [cytoplasm]. hydrogenase (ubiquinone-8: 2 protons), periplasmatic, no gene assigned.
- proton + Nicotinamide adenine dinucleotide - reduced + Ubiquinone-8 → Nicotinamide adenine dinucleotide + Ubiquinol-8 in the cytoplasm. NADH dehydrogenase (ubiquinone-8 ) (EC 1.6.5.3), encoded by 537971.5.peg.243.
- 4.5 proton [cytoplasm] + Nicotinamide adenine dinucleotide - reduced [cytoplasm] + Ubiquinone-8 [cytoplasm] → 3.5 proton [periplasm] + Nicotinamide adenine dinucleotide [cytoplasm] + Ubiquinol-8 [cytoplasm]. NADH dehydrogenase (ubiquinone-8 & 3.5 protons), periplasmatic, no gene assigned.
- Nitrate [periplasm] + Ubiquinol-8 [cytoplasm] → Water [periplasm] + Nitrite [periplasm] + Ubiquinone-8 [cytoplasm]. Respiratory nitrate reductase, periplasmic (Ubiquinol), periplasmatic, no gene assigned.
- 2 proton [periplasm] + 3 Menaquinol 8 [cytoplasm] + Nitrite [periplasm] → 2 Water [periplasm] + 3 Menaquinone 8 [cytoplasm] + Ammonium [periplasm]. Ammonia-forming cytochrome c nitrite reductase, periplasmic (Menaquinol), periplasmatic, no gene assigned.
- Hydrogen [cytoplasm] + 2 proton [cytoplasm] + Menaquinone 8 [cytoplasm] → 2 proton [periplasm] + Menaquinol 8 [cytoplasm]. Hydrogenase (menaquinone8: 2 protons), periplasmatic, no gene assigned.
- 4 proton [cytoplasm] + Menaquinol 8 [cytoplasm] + 0.5 O2 [cytoplasm] → Water [cytoplasm] + 4 proton [periplasm] + Menaquinone 8 [cytoplasm]. Cytochrome oxidase, proton pump (Menaquinol), periplasmatic, no gene assigned.
- proton + Menaquinone 8 + Nicotinamide adenine dinucleotide - reduced → Menaquinol 8 + Nicotinamide adenine dinucleotide in the cytoplasm. NADH dehydrogenase (menaquinone-8 & 0 protons) (EC 1.6.5.3), encoded by 537971.5.peg.243.
- 2 proton [cytoplasm] + Menaquinol 8 [cytoplasm] + 0.5 O2 [cytoplasm] → Water [cytoplasm] + 2 proton [periplasm] + Menaquinone 8 [cytoplasm]. cytochrome oxidase bd (menaquinol-8: 2 protons), periplasmatic, no gene assigned.
- Menaquinol 8 [cytoplasm] + Nitrate [periplasm] → Water [periplasm] + Menaquinone 8 [cytoplasm] + Nitrite [periplasm]. Respiratory nitrate reductase, periplasmic (Menaquinol), periplasmatic, no gene assigned.
- 2 proton [periplasm] + Nitrite [periplasm] + 3 Ubiquinol-8 [cytoplasm] → 2 Water [periplasm] + Ammonium [periplasm] + 3 Ubiquinone-8 [cytoplasm]. Ammonia-forming cytochrome c nitrite reductase, periplasmic (Ubiquinol), periplasmatic, no gene assigned.
- proton [periplasm] + Menaquinol 8 [cytoplasm] + Trimethylamine N-oxide [periplasm] → Water [periplasm] + Menaquinone 8 [cytoplasm] + trimethylamine [periplasm]. Trimethylamine N-oxide reductase menaquinol 8 (extracellular) irreversible, periplasmatic, no gene assigned.
- 2-Demethylmenaquinol 8 [cytoplasm] + proton [periplasm] + Trimethylamine N-oxide [periplasm] ⇌ 2-Demethylmenaquinone 8 [cytoplasm] + Water [periplasm] + trimethylamine [periplasm]. Trimethylamine N-oxide reductase demethylmenaquinol 8 (extracellular), periplasmatic, no gene assigned.
- 2-Demethylmenaquinone 8 + Hydrogen → 2-Demethylmenaquinol 8 in the cytoplasm. Hydrogenase (Demethylmenaquinone-8: 2 protons) (EC 1.12.99.6), encoded by 537971.5.peg.618.
- 2-Demethylmenaquinol 8 [cytoplasm] + Dimethyl sulfoxide [periplasm] → 2-Demethylmenaquinone 8 [cytoplasm] + Dimethyl sulfide [periplasm] + Water [periplasm]. Dimethyl sulfoxide reductase (2-demethylmenaquinone), periplasmatic, no gene assigned.
- 2-Demethylmenaquinone 8 + proton + Nicotinamide adenine dinucleotide - reduced → 2-Demethylmenaquinol 8 + Nicotinamide adenine dinucleotide in the cytoplasm. NADH dehydrogenase (demethylmenaquinone-8 & 0 protons) (EC 1.6.5.3), encoded by 537971.5.peg.243.
- 2 Ferrocytochrome C + 2 proton + 0.5 O2 → 2 Ferricytochrome c + Water in the cytoplasm. cytochrome-c oxidase (2 protons) (EC 1.9.3.1), encoded by 537971.5.peg.221 and 537971.5.peg.222 and 537971.5.peg.223 and 537971.5.peg.224.
- 6 Ferricytochrome c + 2 Water + Ammonium ⇌ 6 Ferrocytochrome C + 8 proton + Nitrite in the cytoplasm. Cytochrome c nitrite reductase (EC 1.7.2.2), encoded by 537971.5.peg.1022.

Genes: 537971.5.peg.221, 537971.5.peg.222, 537971.5.peg.223, 537971.5.peg.224, 537971.5.peg.618, 537971.5.peg.243, 537971.5.peg.1022